Pathway: Xylene degradation - Ralstonia solanacearum PSI07
KEGG pathway rsl00622
Organism: Ralstonia solanacearum PSI07 (Prokaryotes > Bacteria > Betaproteobacteria > Ralstonia)
Projected from a reference pathway through KEGG orthologs, so not all of it need apply to this organism.
Class: Metabolism > Xenobiotics biodegradation and metabolism

[Benzoate degradation, benzoate => catechol / methylbenzoate => methylcatechol (module M00551, complete in this genome)]
Step 1: Benzoate => (1R,6S)-1,6-Dihydroxycyclohexa-2,4-diene-1-carboxylate. Benzoate + NADH + H+ + Oxygen <=> (1R,6S)-1,6-Dihydroxycyclohexa-2,4-diene-1-carboxylate + NAD+ (R05621, EC 1.14.12.10). Catalysed by benzoate/toluate 1,2-dioxygenase subunit alpha: benA (RPSI07_1887); benzoate/toluate 1,2-dioxygenase subunit beta: benB (RPSI07_1886); benzoate/toluate 1,2-dioxygenase reductase component: benC (RPSI07_1885).
Step 2: (1R,6S)-1,6-Dihydroxycyclohexa-2,4-diene-1-carboxylate => Catechol. (1R,6S)-1,6-Dihydroxycyclohexa-2,4-diene-1-carboxylate + NAD+ <=> Catechol + NADH + CO2 + H+ (R00813, EC 1.3.1.25). Catalysed by dihydroxycyclohexadiene carboxylate dehydrogenase: benD (RPSI07_1884).
Step 3: New starting compound: Toluate => cis-1,2-Dihydroxy-4-methylcyclohexa-3,5-diene-1-carboxylate. Toluate + Oxygen + NADH + H+ <=> cis-1,2-Dihydroxy-4-methylcyclohexa-3,5-diene-1-carboxylate + NAD+ (R05290, EC 1.14.12.-). Catalysed by benzoate/toluate 1,2-dioxygenase subunit alpha: benA; benzoate/toluate 1,2-dioxygenase subunit beta: benB; benzoate/toluate 1,2-dioxygenase reductase component: benC.
Step 4: cis-1,2-Dihydroxy-4-methylcyclohexa-3,5-diene-1-carboxylate => 4-Methylcatechol. cis-1,2-Dihydroxy-4-methylcyclohexa-3,5-diene-1-carboxylate + NAD+ <=> 4-Methylcatechol + CO2 + NADH + H+ (R05292, EC 1.3.1.67). Catalysed by dihydroxycyclohexadiene carboxylate dehydrogenase: benD.
Step 5: New starting compound: o-Toluate => 1,2-Dihydroxy-6-methylcyclohexa-3,5-dienecarboxylate. o-Toluate + Oxygen + NADH + H+ <=> 1,2-Dihydroxy-6-methylcyclohexa-3,5-dienecarboxylate + NAD+ (R05428, EC 1.14.12.-). Catalysed by benzoate/toluate 1,2-dioxygenase subunit alpha: benA; benzoate/toluate 1,2-dioxygenase subunit beta: benB; benzoate/toluate 1,2-dioxygenase reductase component: benC.
Step 6: 1,2-Dihydroxy-6-methylcyclohexa-3,5-dienecarboxylate => 2,3-Dihydroxytoluene. 1,2-Dihydroxy-6-methylcyclohexa-3,5-dienecarboxylate + NAD+ <=> 2,3-Dihydroxytoluene + NADH + CO2 + H+ (R05314, EC 1.3.1.68). Catalysed by dihydroxycyclohexadiene carboxylate dehydrogenase: benD.
Step 7: New starting compound: m-Methylbenzoate => 1,6-Dihydroxy-5-methylcyclohexa-2,4-dienecarboxylate. m-Methylbenzoate + NADH + Oxygen + H+ <=> 1,6-Dihydroxy-5-methylcyclohexa-2,4-dienecarboxylate + NAD+ (R05665, EC 1.14.12.-). Catalysed by benzoate/toluate 1,2-dioxygenase subunit alpha: benA; benzoate/toluate 1,2-dioxygenase subunit beta: benB; benzoate/toluate 1,2-dioxygenase reductase component: benC.
Step 8: 1,6-Dihydroxy-5-methylcyclohexa-2,4-dienecarboxylate => 2,3-Dihydroxytoluene. 1,6-Dihydroxy-5-methylcyclohexa-2,4-dienecarboxylate + NAD+ <=> 2,3-Dihydroxytoluene + CO2 + NADH + H+ (R05309, EC 1.3.1.-). Catalysed by dihydroxycyclohexadiene carboxylate dehydrogenase: benD.

[Further reactions]
* p-Tolualdehyde => Toluate. p-Tolualdehyde + NADP+ + H2O <=> Toluate + NADPH + H+ (R05289, EC 1.2.1.28). Catalysed by benzaldehyde dehydrogenase (NAD): xylC (RPSI07_mp0182).
* 2-Methylbenzaldehyde => o-Toluate. 2-Methylbenzaldehyde + NADP+ + H2O <=> o-Toluate + NADPH + H+ (R05663, EC 1.2.1.28). Catalysed by benzaldehyde dehydrogenase (NAD): xylC.
* 3-Methylbenzaldehyde => m-Methylbenzoate. 3-Methylbenzaldehyde + NADP+ + H2O <=> m-Methylbenzoate + NADPH + H+ (R05664, EC 1.2.1.28). Catalysed by benzaldehyde dehydrogenase (NAD): xylC.
* 2-Hydroxy-5-methyl-cis,cis-muconate <=> 2-Oxo-5-methyl-cis-muconate (R05389, EC 5.3.2.6). Catalysed by 4-oxalocrotonate tautomerase: RPSI07_mp1753, RPSI07_2536.
* Toluate => cis-1,2-Dihydroxy-4-methylcyclohexa-3,5-diene-1-carboxylate. Toluate + Oxygen + NADPH + H+ <=> cis-1,2-Dihydroxy-4-methylcyclohexa-3,5-diene-1-carboxylate + NADP+ (R05291, EC 1.14.12.-). Catalysed by benzoate/toluate 1,2-dioxygenase subunit alpha: benA; benzoate/toluate 1,2-dioxygenase subunit beta: benB; benzoate/toluate 1,2-dioxygenase reductase component: benC.
* cis-1,2-Dihydroxy-4-methylcyclohexa-3,5-diene-1-carboxylate => 4-Methylcatechol. cis-1,2-Dihydroxy-4-methylcyclohexa-3,5-diene-1-carboxylate + NADP+ <=> 4-Methylcatechol + CO2 + NADPH + H+ (R05293, EC 1.3.1.67). Catalysed by dihydroxycyclohexadiene carboxylate dehydrogenase: benD.

[Modules complete in this genome]
* Benzoate degradation, benzoate => catechol / methylbenzoate => methylcatechol (M00551)
